A KEGG organism pathway
Organism: Pseudomonas abietaniphila (Prokaryotes > Bacteria > other Gammaproteobacteria > Pseudomonas)
Projected from a reference pathway through KEGG orthologs, so not all of it need apply to this organism.
Only part of this genome's gene assignments is listed here.

## Interactions and regulation (reference wiring, genes placed by orthology)
* Key: -> activation, -| inhibition, => induced expression, =| repressed expression, --- binding, -+- dissociation, ..> indirect effect, -/- lost interaction, ... state change.
* beta-Lactam antibiotics -| mrdA

## Genes
* nagZ (ABDX87_02225): beta-N-acetylhexosaminidase [K01207; EC 3.2.1.52]
* mrdA (ABDX87_01585): penicillin-binding protein 2 [K05515; EC 3.4.16.4]
* mrdA (ABDX87_10720): penicillin-binding protein 2 [K05515; EC 3.4.16.4]

The pathway described above: beta-Lactam resistance - Pseudomonas abietaniphila
KEGG pathway pabn01501
Class: Human Diseases > Drug resistance: antimicrobial
